Protein modification > phosphorylation > TKL protein kinase superfamily > protein kinase (LRR-XV)
Triticum turgidum, MapMan bin assignment (PLAZA 5.0)

Identifier: 18.4.1.15
Parent bin: Protein modification > phosphorylation > TKL protein kinase superfamily

Genes assigned to this bin (14):
TRITD7Bv1G152370, TRITD3Bv1G164180, TRITD6Bv1G207750, TRITD6Bv1G094930, TRITD2Bv1G070300, TRITD2Av1G059910, TRITD7Av1G192070, TRITD2Bv1G129080, TRITD1Av1G198930, TRITD2Av1G147130, TRITD3Bv1G027260, TRITD5Bv1G201040, TRITD6Av1G087430, TRITD5Av1G205070
